EMBL GEMs Rufibacter roseus CCM 8621: Xylan Metabolism
Organism: Rufibacter roseus CCM 8621
6 reactions and 4 genes.
The model file names no subsystems; reactions are grouped by the subsystem or pathway that their identifiers have in BiGG, VMH, KEGG or MetaCyc, so a group may be only a fragment of its pathway.

- H2O + Xylan (4 backbone units, 1 glcur side chain) <=> D-Glucuronate + Xylotetraose in the cytosol. Alpha-glucuronidase, de-branching xylan, encoded by WP_066621464.1.
- 3 H2O + Xylotetraose <=> 4 D-Xylose in the cytosol. Exo-xylosidase, encoded by WP_066616655.1.
- 2 H2O + Xylotriose <=> 3 D-Xylose in the cytosol. Exo-xylosidase, encoded by WP_066616655.1.
- H2O + Xylobiose <=> 2 D-Xylose in the cytosol. Exo-xylosidase, encoded by WP_066616655.1.
- H2O + Xylan (12 backbone units, 3 glcur side chain) => Xylan (4 backbone units, 1 glcur side chain) + Xylan (8 backbone units, 2 glcur side chain) in the extracellular space. Xylanase (endo-acting) (extracellular), encoded by WP_066621468.1 or WP_066621919.1.
- H2O + Xylan (8 backbone units, 2 glcur side chain) => 2 Xylan (4 backbone units, 1 glcur side chain) in the extracellular space. Xylanase (endo-acting) (extracellular), encoded by WP_066621468.1 or WP_066621919.1.

Genes: WP_066621464.1, WP_066621468.1, WP_066621919.1, WP_066616655.1